Fatty acid biosynthesis - Martelella lutilitoris
KEGG pathway mlut00061
Organism: Martelella lutilitoris (Prokaryotes > Bacteria > Alphaproteobacteria > Martelella)
Derived from the reference map by orthology, which does not show that the pathway is active here.
Class: Metabolism > Lipid metabolism

Fatty acid biosynthesis, elongation (module M00083, complete in this genome):
1) Acetyl-[acyl-carrier protein] + Malonyl-[acyl-carrier protein] => Acetoacetyl-[acp]. Acetyl-[acyl-carrier protein] + Malonyl-[acyl-carrier protein] <=> Acetoacetyl-[acp] + CO2 + Acyl-carrier protein (R04355, EC 2.3.1.179, 2.3.1.41). Catalysed by 3-oxoacyl-[acyl-carrier-protein] synthase I: fabB (JET14_02225); 3-oxoacyl-[acyl-carrier-protein] synthase II: fabF (JET14_09095), JET14_10675, JET14_10680.
2) Acetoacetyl-[acp] <=> (3R)-3-Hydroxybutanoyl-[acyl-carrier protein]. (3R)-3-Hydroxybutanoyl-[acyl-carrier protein] + NADP+ <=> Acetoacetyl-[acp] + NADPH + H+ (R04533, EC 1.1.1.100). Catalysed by 3-oxoacyl-[acyl-carrier protein] reductase: JET14_03030, fabG (JET14_09085), JET14_12730, JET14_17140, JET14_18575, JET14_18815, JET14_20065.
3) (3R)-3-Hydroxybutanoyl-[acyl-carrier protein] <=> But-2-enoyl-[acyl-carrier protein]. (3R)-3-Hydroxybutanoyl-[acyl-carrier protein] <=> But-2-enoyl-[acyl-carrier protein] + H2O (R04428, EC 4.2.1.59). Catalysed by 3-hydroxyacyl-[acyl-carrier protein] dehydratase / trans-2-decenoyl-[acyl-carrier protein] isomerase: fabA (JET14_02230); 3-hydroxyacyl-[acyl-carrier-protein] dehydratase: JET14_10685, fabZ (JET14_11300).
4) But-2-enoyl-[acyl-carrier protein] <=> Butyryl-[acp]. Butyryl-[acp] + NAD+ <=> But-2-enoyl-[acyl-carrier protein] + NADH + H+ (R04429, EC 1.3.1.9). Catalysed by enoyl-[acyl-carrier protein] reductase I: fabI (JET14_02220), fabI (JET14_06320). Alternatively: Butyryl-[acp] + NADP+ <=> But-2-enoyl-[acyl-carrier protein] + NADPH + H+ (R04430, EC 1.3.1.10). Catalysed by enoyl-[acyl-carrier protein] reductase I: fabI.
5) Butyryl-[acp] + Malonyl-[acyl-carrier protein] => 3-Oxohexanoyl-[acp]. Butyryl-[acp] + Malonyl-[acyl-carrier protein] <=> 3-Oxohexanoyl-[acp] + CO2 + Acyl-carrier protein (R04952, EC 2.3.1.179, 2.3.1.41). Catalysed by 3-oxoacyl-[acyl-carrier-protein] synthase I: fabB; 3-oxoacyl-[acyl-carrier-protein] synthase II: fabF, JET14_10675, JET14_10680.
6) 3-Oxohexanoyl-[acp] <=> (3R)-3-Hydroxyhexanoyl-[acyl-carrier protein]. (3R)-3-Hydroxyhexanoyl-[acyl-carrier protein] + NADP+ <=> 3-Oxohexanoyl-[acp] + NADPH + H+ (R04953, EC 1.1.1.100). Catalysed by 3-oxoacyl-[acyl-carrier protein] reductase: JET14_03030, fabG, JET14_12730, JET14_17140, JET14_18575, JET14_18815, JET14_20065.
7) (3R)-3-Hydroxyhexanoyl-[acyl-carrier protein] <=> trans-Hex-2-enoyl-[acp]. (3R)-3-Hydroxyhexanoyl-[acyl-carrier protein] <=> trans-Hex-2-enoyl-[acp] + H2O (R04954, EC 4.2.1.59). Catalysed by 3-hydroxyacyl-[acyl-carrier protein] dehydratase / trans-2-decenoyl-[acyl-carrier protein] isomerase: fabA; 3-hydroxyacyl-[acyl-carrier-protein] dehydratase: JET14_10685, fabZ.
8) trans-Hex-2-enoyl-[acp] <=> Hexanoyl-[acp]. Hexanoyl-[acp] + NAD+ <=> trans-Hex-2-enoyl-[acp] + NADH + H+ (R04955, EC 1.3.1.9). Catalysed by enoyl-[acyl-carrier protein] reductase I: fabI. Alternatively: Hexanoyl-[acp] + NADP+ <=> trans-Hex-2-enoyl-[acp] + NADPH + H+ (R04956, EC 1.3.1.10). Catalysed by enoyl-[acyl-carrier protein] reductase I: fabI.
9) Hexanoyl-[acp] + Malonyl-[acyl-carrier protein] => 3-Oxooctanoyl-[acp]. Hexanoyl-[acp] + Malonyl-[acyl-carrier protein] <=> 3-Oxooctanoyl-[acp] + CO2 + Acyl-carrier protein (R04957, EC 2.3.1.179, 2.3.1.41). Catalysed by 3-oxoacyl-[acyl-carrier-protein] synthase I: fabB; 3-oxoacyl-[acyl-carrier-protein] synthase II: fabF, JET14_10675, JET14_10680.
10) 3-Oxooctanoyl-[acp] <=> (3R)-3-Hydroxyoctanoyl-[acyl-carrier protein]. (3R)-3-Hydroxyoctanoyl-[acyl-carrier protein] + NADP+ <=> 3-Oxooctanoyl-[acp] + NADPH + H+ (R04536, EC 1.1.1.100). Catalysed by 3-oxoacyl-[acyl-carrier protein] reductase: JET14_03030, fabG, JET14_12730, JET14_17140, JET14_18575, JET14_18815, JET14_20065.
11) (3R)-3-Hydroxyoctanoyl-[acyl-carrier protein] <=> trans-Oct-2-enoyl-[acp]. (3R)-3-Hydroxyoctanoyl-[acyl-carrier protein] <=> trans-Oct-2-enoyl-[acp] + H2O (R04537, EC 4.2.1.59). Catalysed by 3-hydroxyacyl-[acyl-carrier protein] dehydratase / trans-2-decenoyl-[acyl-carrier protein] isomerase: fabA; 3-hydroxyacyl-[acyl-carrier-protein] dehydratase: JET14_10685, fabZ.
12) trans-Oct-2-enoyl-[acp] <=> Octanoyl-[acp]. Octanoyl-[acp] + NAD+ <=> trans-Oct-2-enoyl-[acp] + NADH + H+ (R04958, EC 1.3.1.9). Catalysed by enoyl-[acyl-carrier protein] reductase I: fabI. Alternatively: Octanoyl-[acp] + NADP+ <=> trans-Oct-2-enoyl-[acp] + NADPH + H+ (R04959, EC 1.3.1.10). Catalysed by enoyl-[acyl-carrier protein] reductase I: fabI.
13) Octanoyl-[acp] + Malonyl-[acyl-carrier protein] => 3-Oxodecanoyl-[acp]. Octanoyl-[acp] + Malonyl-[acyl-carrier protein] <=> 3-Oxodecanoyl-[acp] + CO2 + Acyl-carrier protein (R04960, EC 2.3.1.179, 2.3.1.41). Catalysed by 3-oxoacyl-[acyl-carrier-protein] synthase I: fabB; 3-oxoacyl-[acyl-carrier-protein] synthase II: fabF, JET14_10675, JET14_10680.
14) 3-Oxodecanoyl-[acp] <=> (3R)-3-Hydroxydecanoyl-[acyl-carrier protein]. (3R)-3-Hydroxydecanoyl-[acyl-carrier protein] + NADP+ <=> 3-Oxodecanoyl-[acp] + NADPH (R04534, EC 1.1.1.100). Catalysed by 3-oxoacyl-[acyl-carrier protein] reductase: JET14_03030, fabG, JET14_12730, JET14_17140, JET14_18575, JET14_18815, JET14_20065.
15) (3R)-3-Hydroxydecanoyl-[acyl-carrier protein] <=> trans-Dec-2-enoyl-[acp]. (3R)-3-Hydroxydecanoyl-[acyl-carrier protein] <=> trans-Dec-2-enoyl-[acp] + H2O (R04535, EC 4.2.1.59). Catalysed by 3-hydroxyacyl-[acyl-carrier protein] dehydratase / trans-2-decenoyl-[acyl-carrier protein] isomerase: fabA; 3-hydroxyacyl-[acyl-carrier-protein] dehydratase: JET14_10685, fabZ.
16) trans-Dec-2-enoyl-[acp] <=> Decanoyl-[acp]. Decanoyl-[acp] + NAD+ <=> trans-Dec-2-enoyl-[acp] + NADH + H+ (R04961, EC 1.3.1.9). Catalysed by enoyl-[acyl-carrier protein] reductase I: fabI. Alternatively: Decanoyl-[acp] + NADP+ <=> trans-Dec-2-enoyl-[acp] + NADPH + H+ (R04962, EC 1.3.1.10). Catalysed by enoyl-[acyl-carrier protein] reductase I: fabI.
17) Decanoyl-[acp] + Malonyl-[acyl-carrier protein] => 3-Oxododecanoyl-[acp]. Decanoyl-[acp] + Malonyl-[acyl-carrier protein] <=> 3-Oxododecanoyl-[acp] + CO2 + Acyl-carrier protein (R04963, EC 2.3.1.179, 2.3.1.41). Catalysed by 3-oxoacyl-[acyl-carrier-protein] synthase I: fabB; 3-oxoacyl-[acyl-carrier-protein] synthase II: fabF, JET14_10675, JET14_10680.
18) 3-Oxododecanoyl-[acp] <=> (3R)-3-Hydroxydodecanoyl-[acyl-carrier protein]. (3R)-3-Hydroxydodecanoyl-[acyl-carrier protein] + NADP+ <=> 3-Oxododecanoyl-[acp] + NADPH + H+ (R04964, EC 1.1.1.100). Catalysed by 3-oxoacyl-[acyl-carrier protein] reductase: JET14_03030, fabG, JET14_12730, JET14_17140, JET14_18575, JET14_18815, JET14_20065.
19) (3R)-3-Hydroxydodecanoyl-[acyl-carrier protein] <=> trans-Dodec-2-enoyl-[acp]. (3R)-3-Hydroxydodecanoyl-[acyl-carrier protein] <=> trans-Dodec-2-enoyl-[acp] + H2O (R04965, EC 4.2.1.59). Catalysed by 3-hydroxyacyl-[acyl-carrier protein] dehydratase / trans-2-decenoyl-[acyl-carrier protein] isomerase: fabA; 3-hydroxyacyl-[acyl-carrier-protein] dehydratase: JET14_10685, fabZ.
20) trans-Dodec-2-enoyl-[acp] <=> Dodecanoyl-[acyl-carrier protein]. Dodecanoyl-[acyl-carrier protein] + NAD+ <=> trans-Dodec-2-enoyl-[acp] + NADH + H+ (R04724, EC 1.3.1.9). Catalysed by enoyl-[acyl-carrier protein] reductase I: fabI. Alternatively: Dodecanoyl-[acyl-carrier protein] + NADP+ <=> trans-Dodec-2-enoyl-[acp] + NADPH + H+ (R04725, EC 1.3.1.10). Catalysed by enoyl-[acyl-carrier protein] reductase I: fabI.
21) Dodecanoyl-[acyl-carrier protein] + Malonyl-[acyl-carrier protein] => 3-Oxotetradecanoyl-[acp]. Dodecanoyl-[acyl-carrier protein] + Malonyl-[acyl-carrier protein] <=> 3-Oxotetradecanoyl-[acp] + CO2 + Acyl-carrier protein (R04726, EC 2.3.1.179, 2.3.1.41). Catalysed by 3-oxoacyl-[acyl-carrier-protein] synthase I: fabB; 3-oxoacyl-[acyl-carrier-protein] synthase II: fabF, JET14_10675, JET14_10680.
22) 3-Oxotetradecanoyl-[acp] <=> (3R)-3-Hydroxytetradecanoyl-[acyl-carrier protein]. (3R)-3-Hydroxytetradecanoyl-[acyl-carrier protein] + NADP+ <=> 3-Oxotetradecanoyl-[acp] + NADPH + H+ (R04566, EC 1.1.1.100). Catalysed by 3-oxoacyl-[acyl-carrier protein] reductase: JET14_03030, fabG, JET14_12730, JET14_17140, JET14_18575, JET14_18815, JET14_20065.
23) (3R)-3-Hydroxytetradecanoyl-[acyl-carrier protein] <=> trans-Tetradec-2-enoyl-[acp]. (3R)-3-Hydroxytetradecanoyl-[acyl-carrier protein] <=> trans-Tetradec-2-enoyl-[acp] + H2O (R04568, EC 4.2.1.59). Catalysed by 3-hydroxyacyl-[acyl-carrier protein] dehydratase / trans-2-decenoyl-[acyl-carrier protein] isomerase: fabA; 3-hydroxyacyl-[acyl-carrier-protein] dehydratase: JET14_10685, fabZ.
24) trans-Tetradec-2-enoyl-[acp] <=> Tetradecanoyl-[acp]. Tetradecanoyl-[acp] + NAD+ <=> trans-Tetradec-2-enoyl-[acp] + NADH + H+ (R04966, EC 1.3.1.9). Catalysed by enoyl-[acyl-carrier protein] reductase I: fabI. Alternatively: Tetradecanoyl-[acp] + NADP+ <=> trans-Tetradec-2-enoyl-[acp] + NADPH + H+ (R04967, EC 1.3.1.10). Catalysed by enoyl-[acyl-carrier protein] reductase I: fabI.
25) Tetradecanoyl-[acp] + Malonyl-[acyl-carrier protein] => 3-Oxohexadecanoyl-[acp]. Tetradecanoyl-[acp] + Malonyl-[acyl-carrier protein] <=> 3-Oxohexadecanoyl-[acp] + CO2 + Acyl-carrier protein (R04968, EC 2.3.1.179, 2.3.1.41). Catalysed by 3-oxoacyl-[acyl-carrier-protein] synthase I: fabB; 3-oxoacyl-[acyl-carrier-protein] synthase II: fabF, JET14_10675, JET14_10680.
26) 3-Oxohexadecanoyl-[acp] <=> (3R)-3-Hydroxypalmitoyl-[acyl-carrier protein]. (3R)-3-Hydroxypalmitoyl-[acyl-carrier protein] + NADP+ <=> 3-Oxohexadecanoyl-[acp] + NADPH + H+ (R04543, EC 1.1.1.100). Catalysed by 3-oxoacyl-[acyl-carrier protein] reductase: JET14_03030, fabG, JET14_12730, JET14_17140, JET14_18575, JET14_18815, JET14_20065.
27) (3R)-3-Hydroxypalmitoyl-[acyl-carrier protein] <=> trans-Hexadec-2-enoyl-[acp]. (3R)-3-Hydroxypalmitoyl-[acyl-carrier protein] <=> trans-Hexadec-2-enoyl-[acp] + H2O (R04544, EC 4.2.1.59). Catalysed by 3-hydroxyacyl-[acyl-carrier protein] dehydratase / trans-2-decenoyl-[acyl-carrier protein] isomerase: fabA; 3-hydroxyacyl-[acyl-carrier-protein] dehydratase: JET14_10685, fabZ.
28) trans-Hexadec-2-enoyl-[acp] <=> Hexadecanoyl-[acp]. Hexadecanoyl-[acp] + NAD+ <=> trans-Hexadec-2-enoyl-[acp] + NADH + H+ (R04969, EC 1.3.1.9). Catalysed by enoyl-[acyl-carrier protein] reductase I: fabI. Alternatively: Hexadecanoyl-[acp] + NADP+ <=> trans-Hexadec-2-enoyl-[acp] + NADPH + H+ (R04970, EC 1.3.1.10). Catalysed by enoyl-[acyl-carrier protein] reductase I: fabI.

Fatty acid biosynthesis, initiation (module M00082, complete in this genome):
1) Acetyl-CoA <=> Malonyl-CoA. ATP + Acetyl-CoA + HCO3- <=> ADP + Orthophosphate + Malonyl-CoA (R00742, EC 6.4.1.2). Catalysed by acetyl-CoA carboxylase, biotin carboxylase subunit: accC (JET14_06605); acetyl-CoA carboxylase carboxyl transferase subunit alpha: JET14_02605; acetyl-CoA carboxylase carboxyl transferase subunit beta: JET14_00155; acetyl-CoA carboxylase biotin carboxyl carrier protein: JET14_06610.
2) Malonyl-CoA => Malonyl-[acyl-carrier protein]. Malonyl-CoA + Acyl-carrier protein <=> CoA + Malonyl-[acyl-carrier protein] (R01626, EC 2.3.1.39). Catalysed by [acyl-carrier-protein] S-malonyltransferase: fabD (JET14_09080).
3) From the substrate of step 1: Acetyl-CoA => Acetyl-[acyl-carrier protein]. Reaction R01624. No gene is listed for this step.
4) Acetyl-[acyl-carrier protein] + Malonyl-[acyl-carrier protein] => Acetoacetyl-[acp]. Reaction R04355 (fabB, fabF, JET14_10675, JET14_10680), as in step 1 of module M00083.
* Alternative to steps 3-4: Acetyl-CoA + Malonyl-[acyl-carrier protein] => Acetoacetyl-[acp]. Acetyl-CoA + Malonyl-[acyl-carrier protein] <=> Acetoacetyl-[acp] + CoA + CO2 (R10707, EC 2.3.1.180). Catalysed by 3-oxoacyl-[acyl-carrier-protein] synthase III: JET14_05870.

Further reactions:
* Acyl-[acyl-carrier protein] + Malonyl-[acyl-carrier protein] => 3-Oxoacyl-[acyl-carrier protein]. Acyl-[acyl-carrier protein] + Malonyl-[acyl-carrier protein] <=> 3-Oxoacyl-[acyl-carrier protein] + CO2 + Acyl-carrier protein (R02768, EC 2.3.1.179, 2.3.1.41). Catalysed by 3-oxoacyl-[acyl-carrier-protein] synthase I: fabB; 3-oxoacyl-[acyl-carrier-protein] synthase II: fabF, JET14_10675, JET14_10680.
* 3-Oxoacyl-[acyl-carrier protein] <=> (3R)-3-Hydroxyacyl-[acyl-carrier protein]. (3R)-3-Hydroxyacyl-[acyl-carrier protein] + NADP+ <=> 3-Oxoacyl-[acyl-carrier protein] + NADPH + H+ (R02767, EC 1.1.1.100). Catalysed by 3-oxoacyl-[acyl-carrier protein] reductase: JET14_03030, fabG, JET14_12730, JET14_17140, JET14_18575, JET14_18815, JET14_20065.
* (3R)-3-Hydroxyacyl-[acyl-carrier protein] <=> trans-2,3-Dehydroacyl-[acyl-carrier protein]. (3R)-3-Hydroxyacyl-[acyl-carrier protein] <=> trans-2,3-Dehydroacyl-[acyl-carrier protein] + H2O (R10208, EC 4.2.1.59). Catalysed by 3-hydroxyacyl-[acyl-carrier protein] dehydratase / trans-2-decenoyl-[acyl-carrier protein] isomerase: fabA; 3-hydroxyacyl-[acyl-carrier-protein] dehydratase: JET14_10685, fabZ.
* trans-2,3-Dehydroacyl-[acyl-carrier protein] <=> Acyl-[acyl-carrier protein]. Acyl-[acyl-carrier protein] + NAD+ <=> trans-2,3-Dehydroacyl-[acyl-carrier protein] + NADH + H+ (R01403, EC 1.3.1.9). Catalysed by enoyl-[acyl-carrier protein] reductase I: fabI.
* trans-2,3-Dehydroacyl-[acyl-carrier protein] <=> Acyl-[acyl-carrier protein]. Acyl-[acyl-carrier protein] + NADP+ <=> trans-2,3-Dehydroacyl-[acyl-carrier protein] + NADPH + H+ (R01404, EC 1.3.1.10). Catalysed by enoyl-[acyl-carrier protein] reductase I: fabI.
* Hexadecanoyl-[acp] + Malonyl-[acyl-carrier protein] => 3-Oxostearoyl-[acp]. Hexadecanoyl-[acp] + Malonyl-[acyl-carrier protein] <=> 3-Oxostearoyl-[acp] + Acyl-carrier protein + CO2 (R07762, EC 2.3.1.179, 2.3.1.41). Catalysed by 3-oxoacyl-[acyl-carrier-protein] synthase I: fabB; 3-oxoacyl-[acyl-carrier-protein] synthase II: fabF, JET14_10675, JET14_10680.
* 3-Oxostearoyl-[acp] <=> (3R)-3-Hydroxyoctadecanoyl-[acyl-carrier protein]. 3-Oxostearoyl-[acp] + NADPH + H+ <=> (3R)-3-Hydroxyoctadecanoyl-[acyl-carrier protein] + NADP+ (R07763, EC 1.1.1.100). Catalysed by 3-oxoacyl-[acyl-carrier protein] reductase: JET14_03030, fabG, JET14_12730, JET14_17140, JET14_18575, JET14_18815, JET14_20065.
* (3R)-3-Hydroxyoctadecanoyl-[acyl-carrier protein] <=> (2E)-Octadecenoyl-[acp]. (3R)-3-Hydroxyoctadecanoyl-[acyl-carrier protein] <=> (2E)-Octadecenoyl-[acp] + H2O (R07764, EC 2.3.1.-, 4.2.1.-). Catalysed by 3-hydroxyacyl-[acyl-carrier-protein] dehydratase: JET14_10685, fabZ.
* (2E)-Octadecenoyl-[acp] <=> Octadecanoyl-[acyl-carrier protein]. (2E)-Octadecenoyl-[acp] + NADH + H+ <=> Octadecanoyl-[acyl-carrier protein] + NAD+ (R07765, EC 1.3.1.9). Catalysed by enoyl-[acyl-carrier protein] reductase I: fabI.
* trans-Dec-2-enoyl-[acp] <=> cis-Dec-3-enoyl-[acp] (R07639, EC 5.3.3.14). Catalysed by 3-hydroxyacyl-[acyl-carrier protein] dehydratase / trans-2-decenoyl-[acyl-carrier protein] isomerase: fabA.

Other genes on the map:
* JET14_09090: acyl carrier protein [K02078]

Modules complete in this genome:
* Fatty acid biosynthesis, initiation (M00082)
* Fatty acid biosynthesis, elongation (M00083)
